Histidine biosynthesis in Jeotgalicoccus saudimassiliensis 13MG44

Genome GCF_000756715.1 (Bacilli); 9 of 11 orthologous groups present.

- PrsA, Phosphoribosylpyrophosphate synthetase (COG0462; EC 2.7.6.1): RZ44_RS08610 (WP_035810423.1, 325 aa)
- HisG, ATP phosphoribosyltransferase (COG0040; EC 2.4.2.17): RZ44_RS06965 (WP_035809832.1, 201 aa)
- HisI2, Phosphoribosyl-ATP pyrophosphohydrolase (COG0140; EC 3.6.1.31): RZ44_RS06935 (WP_074431618.1, 207 aa)
- HisI1, Phosphoribosyl-AMP cyclohydrolase (COG0139; EC 3.5.4.19): RZ44_RS06935 (WP_074431618.1, 207 aa)
- HisA, Phosphoribosylformimino-5-aminoimidazole carboxamide ribonucleotide (ProFAR) isomerase (COG0106; EC 5.3.1.16): RZ44_RS06945 (WP_035809826.1, 233 aa)
- HisF, Imidazole glycerol-phosphate, synthase subunit (COG0107; EC 4.3.2.10): RZ44_RS06940 (WP_035809823.1, 254 aa)
- HisB2, Imidazole glycerol-phosphate dehydratase (COG0131; EC 4.2.1.19): RZ44_RS06950 (WP_035809829.1, 194 aa)
- HIS2, Histidinol phosphatase, PHP family (COG1387; EC 3.1.3.15): RZ44_RS04945 (WP_035809151.1, 570 aa)
- HisD, Histidinol dehydrogenase (COG0141; EC 1.1.1.23): RZ44_RS06960 (WP_035809831.1, 410 aa)
Not found in this genome: HisH (COG0118), HisB1/GmhB (COG0241)
